EMBL GEMs Oceanicella actignis CGMCC 1 10808: Amino acids and related molecules
Organism: Oceanicella actignis CGMCC 1 10808
6 reactions and 5 genes.
The model file names no subsystems; reactions are grouped by the subsystem or pathway that their identifiers have in BiGG, VMH, KEGG or MetaCyc, so a group may be only a fragment of its pathway.

- (R)-2,3-Dihydroxy-3-methylpentanoate → H2O + R 2 Oxo 3 methylpentanoate in the cytosol. Dihydroxy acid dehydratase  2 3 dihydroxy 3 methylpentanoate, encoded by WP_072748171.1.
- H2O + L-Isoleucine + NAD+ ⇌ H+ + NADH + Ammonium + R 2 Oxo 3 methylpentanoate in the cytosol. Isoleucine dehydrogenase (EC 1.4.1.20, 1.4.1.9), encoded by WP_072745811.1.
- D-erythro-1-(Imidazol-4-yl)glycerol 3-phosphate + H+ → H2O + 3-(Imidazol-4-yl)-2-oxopropyl phosphate in the cytosol. Imidazoleglycerol phosphate dehydratase (EC 4.2.1.19), encoded by WP_072746046.1.
- L-Glutamate + 3-(Imidazol-4-yl)-2-oxopropyl phosphate → 2-Oxoglutarate + H+ + L-Histidinol phosphate in the cytosol. Histidinol phosphate transaminase (EC 2.6.1.9), encoded by WP_072746478.1.
- Reduced thioredoxin + L methionine R oxide → H2O + L-Methionine + Oxidized thioredoxin in the cytosol. L methionine R oxide reductase  trdrd, encoded by WP_072746660.1.
- Hydrogen peroxide + L-Methionine → H2O + L methionine R oxide in the cytosol. L methionine R oxide  H2O2, encoded by WP_072746660.1.

Genes: WP_072748171.1, WP_072746478.1, WP_072746046.1, WP_072745811.1, WP_072746660.1